Organism: Brumicola nitratireducens FR1064. Proteins placed by automatic annotation (unreviewed entries).

Member: 3-deoxy-8-phosphooctulonate synthase (EC 2.5.1.55). Genes: kdsA (GNIT_2138, G4QH58)
  D-arabinose 5-phosphate + phosphoenolpyruvate + H2O = 3-deoxy-alpha-D-manno-2-octulosonate-8-phosphate + phosphate [RHEA:14053]
Member: 3-deoxy-manno-octulosonate cytidylyltransferase (EC 2.7.7.38). Genes: kdsB (GNIT_2049, G4QLQ2)
  3-deoxy-alpha-D-manno-oct-2-ulosonate + CTP = CMP-3-deoxy-beta-D-manno-octulosonate + diphosphate [RHEA:23448]
Member: Kdo2-lipid IVA acyltransferase (EC 2.3.1.241). Genes: htrB (GNIT_2578, G4QI61)
  an alpha-Kdo-(2->4)-alpha-Kdo-(2->6)-lipid IVA + a fatty acyl-[ACP] = an alpha-Kdo-(2->4)-alpha-Kdo-(2->6)-(acyl)-lipid IVA + holo-[ACP] [RHEA:69396]

Pathway: lipopolysaccharide biosynthesis (bacterial outer membrane biogenesis) in Brumicola nitratireducens FR1064.
